D-ribose degradation in Marisediminitalea lipolytica

Class: Carbohydrate metabolism. Proteins placed by automatic annotation (unreviewed entries).

Sub-pathway: D-ribose 5-phosphate from beta-D-ribopyranose
Step 2 of 2: ribokinase (EC 2.7.1.15). Genes: rbsK (BFC17_20590, A0A1E8FDG4)
  D-ribose + ATP = D-ribose 5-phosphate + ADP + H(+) [RHEA:13697]
